Glycine biosynthesis in Roseburia hominis A2-183

Class: Amino-acid biosynthesis. Proteins placed by automatic annotation (unreviewed entries).

Sub-pathway: glycine from L-serine
Step 1 of 1: glycine hydroxymethyltransferase (EC 2.1.2.1). Genes: glyA (RHOM_11715, G2T406)
  (6R)-5,10-methylene-5,6,7,8-tetrahydrofolate + glycine + H2O = (6S)-5,6,7,8-tetrahydrofolate + L-serine [RHEA:15481]
